Severe drought

Organism: Phyllostachys edulis
Source: Plant Reactome R-PED-9928831

Inferred computationally, by protein orthology, from the curated rice pathway; names of forms and residue numbers follow that pathway's proteins.

Part of: Flowering under drought stress

Steps (the source gives no order; links and order are inferred where one step's product is used by another):

Reaction 1: Expression of RCN1
Outputs: Homologues of RCN1
Takes place in: nucleoplasm
Where:
  Homologues of RCN1 = any of PH01002570G0010, PH01003363G0220, PH01001134G0390
Next: step 2

Reaction 2: Translocation of RCN1
Equation: Homologues of RCN1 [nucleoplasm] → Homologues of RCN1 [cytosol]
Next: step 3

Reaction 3: Formation of RCN:14-3-3 tetramer
Equation: 2 Homologues of 14-3-3 (LOC_Os03g50290) + 2 Homologues of RCN1 → RCN:14-3-3 tetramer
Takes place in: cytosol
Where:
  Homologues of 14-3-3 (LOC_Os03g50290) = any of PH01000008G2370, PH01001561G0010
  RCN:14-3-3 tetramer = complex of 2 Homologues of 14-3-3 (LOC_Os03g50290), 2 Homologues of RCN1
Next: step 4

Reaction 4: Translocation of RCN:14-3-3 tetramer
Equation: RCN:14-3-3 tetramer [cytosol] → RCN:14-3-3 tetramer [nucleoplasm]
Next: step 5

Reaction 5: Formation of florigen repression complex
Equation: RCN:14-3-3 tetramer + 2 phospho-PH01000511G0500 → Florigen repression complex
Takes place in: nucleoplasm
Where:
  phospho-PH01000511G0500: with phosphorylated residue
  Florigen repression complex = complex of RCN:14-3-3 tetramer, 2 phospho-PH01000511G0500

Reaction 6: Expression of Ehd1
Outputs: Homologues of Ehd1
Takes place in: nucleoplasm
Where:
  Homologues of Ehd1 = any of PH01000033G2090, PH01000007G2860, PH01000793G0190, PH01000933G0470, PH01002585G0310, PH01000101G1810

Genes (12): PH01000007G2860, PH01000008G2370, PH01000033G2090, PH01000101G1810, PH01000511G0500, PH01000793G0190, PH01000933G0470, PH01001134G0390, PH01001561G0010, PH01002570G0010, PH01002585G0310, PH01003363G0220